DNA replication in Halalkalibacter nanhaiisediminis

Class: Genetic information processing. Proteins placed by automatic annotation (unreviewed entries).

Member: ribonucleoside-diphosphate reductase (EC 1.17.4.1). Genes: IQ10_02619 (A0A562QH11), IQ10_02620 (A0A562QIZ7)
  a 2'-deoxyribonucleoside 5'-diphosphate + [thioredoxin]-disulfide + H2O = a ribonucleoside 5'-diphosphate + [thioredoxin]-dithiol [RHEA:23252]
